Amino Acid Metabolism in Sphingopyxis alaskensis RB2256
Subsystem of EMBL GEMs Sphingopyxis alaskensis RB2256, a genome-scale metabolic model of Sphingopyxis alaskensis RB2256. It holds 4 reactions and 5 genes.
The model file names no subsystems; reactions are grouped by the subsystem or pathway that their identifiers have in BiGG, VMH, KEGG or MetaCyc, so a group may be only a fragment of its pathway.

1. L-alanine dehydrogenase, EC 1.4.1.1
   L-Alanine + H2O + NAD+ -> H+ + NADH + Ammonium + Pyruvate  (cytosol)
   Genes: WP_011540870.1

2. Carboxyspermidine dehydrogenase, EC 1.5.1.43
   L-Aspartate 4-semialdehyde + H+ + NADPH + Putrescine -> H2O + NADP+ + Carboxyspermidine  (cytosol)
   Genes: WP_011541502.1

3. Carboxynorspermidine decarboxylase, EC 4.1.1.96
   H+ + Carboxyspermidine -> CO2 + Spermidine  (cytosol)
   Genes: WP_011541499.1

4. Ornithine transacetylase, EC 2.3.1.35
   N2-Acetyl-L-ornithine + L-Glutamate <-> N-Acetyl-L-glutamate + Ornithine  (cytosol)
   Genes: WP_011540471.1 or WP_011542599.1

Genes: WP_011540870.1, WP_011541499.1, WP_011541502.1, WP_011540471.1, WP_011542599.1